Coenzyme F0 biosynthesis in Spirilliplanes yamanashiensis

Class: Cofactor biosynthesis. Proteins placed by automatic annotation (unreviewed entries).

Member: 5-amino-6-(D-ribitylamino)uracil--L-tyrosine 4-hydroxyphenyl transferase (EC 2.5.1.147); 7,8-didemethyl-8-hydroxy-5-deazariboflavin synthase (EC 4.3.1.32). Genes: fbiC (Sya03_49800, A0A8J3YBQ9)
  5-amino-6-(D-ribitylamino)uracil + L-tyrosine + S-adenosyl-L-methionine = 5-amino-5-(4-hydroxybenzyl)-6-(D-ribitylimino)-5,6-dihydrouracil + 2-iminoacetate + 5'-deoxyadenosine + L-methionine + H(+) [RHEA:55200]
  5-amino-5-(4-hydroxybenzyl)-6-(D-ribitylimino)-5,6-dihydrouracil + S-adenosyl-L-methionine = 7,8-didemethyl-8-hydroxy-5-deazariboflavin + 5'-deoxyadenosine + L-methionine + NH4(+) + H(+) [RHEA:55204]
